Organism: Exiguobacterium chiriqhucha RW-2. Proteins placed by automatic annotation (unreviewed entries).

Sub-pathway: 2-hydroxy-3-oxobutyl phosphate from D-ribulose 5-phosphate
Step 1 of 1: 3,4-dihydroxy-2-butanone-4-phosphate synthase (EC 4.1.99.12); GTP cyclohydrolase II (EC 3.5.4.25). Genes: ribBA (M467_11520, U1LZT5)
  D-ribulose 5-phosphate = (2S)-2-hydroxy-3-oxobutyl phosphate + formate + H(+) [RHEA:18457]
  GTP + 4 H2O = 2,5-diamino-6-hydroxy-4-(5-phosphoribosylamino)-pyrimidine + formate + 2 phosphate + 3 H(+) [RHEA:23704]

Sub-pathway: 5-amino-6-(D-ribitylamino)uracil from GTP
Step 2 of 4: diaminohydroxyphosphoribosylaminopyrimidine deaminase (EC 3.5.4.26); 5-amino-6-(5-phosphoribosylamino)uracil reductase (EC 1.1.1.193). Genes: M467_11510 (U1N5U5)
  2,5-diamino-6-hydroxy-4-(5-phosphoribosylamino)-pyrimidine + H2O + H(+) = 5-amino-6-(5-phospho-D-ribosylamino)uracil + NH4(+) [RHEA:21868]
  5-amino-6-(5-phospho-D-ribitylamino)uracil + NADP(+) = 5-amino-6-(5-phospho-D-ribosylamino)uracil + NADPH + H(+) [RHEA:17845]

Sub-pathway: riboflavin from 2-hydroxy-3-oxobutyl phosphate and 5-amino-6-(D-ribitylamino)uracil
Step 1 of 2: 6,7-dimethyl-8-ribityllumazine synthase (EC 2.5.1.78). Genes: ribH (M467_11525, U1LK73)
  (2S)-2-hydroxy-3-oxobutyl phosphate + 5-amino-6-(D-ribitylamino)uracil = 6,7-dimethyl-8-(1-D-ribityl)lumazine + phosphate + 2 H2O + H(+) [RHEA:26152]

Pathway: riboflavin biosynthesis (cofactor biosynthesis) in Exiguobacterium chiriqhucha RW-2.
